EMBL GEMs Porphyromonas macacae DSM 20710 JCM 13914: genome-scale metabolic model of Porphyromonas macacae DSM 20710 JCM 13914
Built automatically with CarveMe from the RefSeq genome (Machado et al. 2018, PMID 30192979).

The model has 1262 reactions, 970 metabolites and 406 genes. Metabolites by compartment: cytosol 668, periplasm 168, extracellular space 134.
The model file names no subsystems; reactions are grouped by the subsystem or pathway that their identifiers have in BiGG, VMH, KEGG or MetaCyc, so a group may be only a fragment of its pathway.

Subsystems (reactions, genes):
- Exchange and demand reactions: 134, 0
- Glycerophospholipid metabolism: 107, 8
- Transport, Inner Membrane: 104, 16
- Cofactor and Prosthetic Group Biosynthesis: 102, 82
- Nucleotide Salvage Pathway: 90, 31
- Cell Envelope Biosynthesis: 89, 19
- Transport, Outer Membrane Porin: 59, 3
- Alternate Carbon Metabolism: 53, 41
- Transport: 53, 27
- Membrane Lipid Metabolism: 43, 12
- Transport, extracellular: 36, 10
- Purine and Pyrimidine Biosynthesis: 21, 21
- Lipopolysaccharide Biosynthesis / Recycling: 17, 14
- Glycolysis / Gluconeogenesis: 17, 19
- Murein Recycling: 15, 11
- Folate Metabolism: 15, 10
- Transport, Outer Membrane: 13, 2
- Inorganic Ion Transport and Metabolism: 13, 8
- Reactions with no subsystem: 12, 8
- Pentose phosphate pathway: 12, 9
- Methionine Metabolism: 11, 6
- Tyrosine, Tryptophan, and Phenylalanine Metabolism: 11, 8
- Murein Biosynthesis: 11, 4
- Oxidative Phosphorylation: 9, 7
- Glycine and Serine Metabolism: 9, 10
- Membrane Metabolism: 9, 0
- Pyruvate metabolism: 8, 7
- Cysteine Metabolism: 8, 7
- Central Metabolism: 7, 7
- Nitrogen metabolism: 6, 6
- Alanine and Aspartate Metabolism: 6, 6
- Arginine and proline metabolism: 6, 6
- Threonine and Lysine Metabolism: 6, 5
- Aromatic Compound degradation: 6, 1
- Vitamins and Cofactor Biosynthesis: 6, 4
- Glutamate metabolism: 6, 4
- NAD Metabolism: 6, 4
- Tyrosine metabolism: 4, 1
- Lipids: 4, 1
- Citric Acid Cycle: 4, 5
- Lysine biosynthesis: 4, 1
- TCA cycle: 4, 2
- Methylglyoxal Metabolism: 4, 3
- Fatty Acid Metabolism: 4, 0
- Histidine metabolism: 4, 3
- 4 hydroxyphenylacetate catabolism: 3, 1
- Nucleotide Metabolism: 3, 3
- Amino Acid Metabolism: 3, 3
- Pyrimidine metabolism: 3, 3
- Polyprenyl Metabolism: 3, 1
- Galactose metabolism: 3, 0
- Glycine, serine, alanine, and threonine metabolism: 3, 3
- Energy Metabolism: 3, 3
- Valine, leucine, and isoleucine metabolism: 3, 2
- Mannan Metabolism: 3, 1
- Sulfur metabolism: 3, 0
- Anaplerotic Reactions: 3, 4
- Butanoate metabolism: 2, 1
- Fatty Acid Degradation: 2, 1
- Glycine, serine and threonine metabolism: 2, 0
- Riboflavin metabolism: 2, 2
- Biomass and maintenance functions: 2, 3
- Nitrate Reduction Pathway: 2, 0
- Respiration: 2, 1
- Pentose and glucuronate interconversions: 2, 0
- Glycogen and sucrose metabolism: 2, 1
- Aminosugars metabolism: 1, 0
- Nucleotides: 1, 1
- Coenzymes and prosthetic groups: 1, 1
- IMP Biosynthesis: 1, 1
- 1 2 Propanediol Catabolism: 1, 1
- Purine metabolism: 1, 0
- Starch metabolism: 1, 1
- ATP-driven transport: 1, 0
- Other Amino Acid Metabolism: 1, 2
- Alternate Carbon and Nitrogen source, Amines and Polyamines Metabolism: 1, 1
- Folate biosynthesis: 1, 2
- Pyrimidine catabolism: 1, 1
- Fatty acid activation: 1, 1
- Fatty acid synthesis: 1, 0
- Phosphate and sulfur: 1, 0
- Membrane bioenergetics: 1, 1
- Respiratory chain: 1, 2
- One carbon pool by folate: 1, 2
- Putative Transporters: 1, 0
- Glyoxylate Metabolism: 1, 1
- Glycogen Metabolism: 1, 1
- Calvin cycle/Pentose phosphate pathway: 1, 1
- Glutathione metabolism: 1, 1
- Nitrite metabolism: 1, 1
- Amino acids and related molecules: 1, 1
- Starch and sucrose metabolism: 1, 1
- Carbohydrates and related molecules: 1, 0
- Nicotinate and nicotinamide metabolism: 1, 1
- Vitamin B6 metabolism: 1, 1
- Pyridoxine Metabolism: 1, 1
- Raffinose Metabolism: 1, 1
- Alternate Carbon source: 1, 1
- Fructose and mannose metabolism: 1, 1
- Secondary transporters: 1, 1
- Alanine, aspartate and glutamate metabolism: 1, 0
- Glyoxylate and dicarboxylate metabolism: 1, 0
- FUM transport: 1, 1
- Lipopolysaccharide biosynthesis: 1, 0
- Cofactor and Prosthetic Group Metabolism: 1, 2
- Aromatic Compounds Degradation, Toluene Pathway: 1, 0

Biomass reaction Biomass reaction: 0.000215957 10-Formyltetrahydrofolate + 0.497466 L-Alanine + 0.000215957 S-Adenosyl-L-methionine + 0.286451 L-Arginine + 0.233442 L-Asparagine + 0.233442 L-Aspartate + 52.4155 ATP + 0.00504062 Calcium + 0.00504062 Chloride + 0.000557809 Coenzyme A + 9.68419e-05 Co2+ + 0.129292 CTP + 0.000686609 Cu2+ + 0.0886878 L-Cysteine + 0.0253397 DATP + 0.0261638 DCTP + 0.0261638 DGTP + 0.0253397 DTTP + 0.000215957 Flavin adenine dinucleotide oxidized + 0.00650293 Fe2+ + 0.00756142 Fe3+ + 0.254849 L-Glutamine + 0.254849 L-Glutamate + 0.59329 Glycine + 0.208303 GTP + 47.0666 H2O + 0.0917461 L-Histidine + 0.281354 L-Isoleucine + 0.189029 Potassium + 0.436303 L-Leucine + 0.332324 L-Lysine + 0.148832 L-Methionine + 0.00840103 Magnesium + 0.000215957 5,10-Methylenetetrahydrofolate + 0.000669178 Mn2+ + 9.68419e-05 Menaquinol 8 + 0.00177318 Nicotinamide adenine dinucleotide + 0.000432883 Nicotinamide adenine dinucleotide phosphate + 0.179414 L-Phenylalanine + 0.214074 L-Proline + 0.000215957 Pyridoxal 5'-phosphate + 0.000215957 Riboflavin + 0.208977 L-Serine + 0.004201 Sulfate + 0.000215957 5,6,7,8-Tetrahydrofolate + 0.000215957 Thiamine diphosphate + 0.245675 L-Threonine + 0.0550478 L-Tryptophan + 0.133541 L-Tyrosine + 0.0968419 Undecaprenyl-diphospho-N-acetylmuramoyl-(N-acetylglucosamine)-L-ala-D-glu-meso-2,6-diaminopimeloyl-D-ala-D-ala + 0.139553 UTP + 0.409798 L-Valine + 0.000330231 Zinc => 52.2462 ADP + 52.2462 H+ + 52.242 Phosphate + 0.749462 Diphosphate